Ligand: robo4
Organism: Danio rerio

Receptors in cell-cell communication lists:
1. l1cama: listed by CellChatDB; CNTN signalling; cell-cell contact; KEGG: mmu04514
2. robo4: listed by CellChatDB; CNTN signalling; cell-cell contact; KEGG: mmu04514
3. robo4+cntnap2b: listed by CellChatDB; CNTN signalling; cell-cell contact; KEGG: mmu04514